Protein homeostasis > ubiquitin-proteasome system > membrane-associated protein degradation > ER-associated protein degradation (ERAD) > delivery to proteasome > ubiquitin shuttling factor (RAD23)
Dioscorea dumetorum, MapMan bin assignment (PLAZA 5.0)

Identifier: 19.2.4.2.4.1
Parent bin: Protein homeostasis > ubiquitin-proteasome system > membrane-associated protein degradation > ER-associated protein degradation (ERAD) > delivery to proteasome

Genes assigned to this bin (5):
DDU049G0508 DDU845G0033 DDU506G0009 DDU845G0038 DDU506G0131
